Lipoprotein biosynthesis (signal peptide cleavage) in Thiobaca trueperi

Class: Protein modification. Proteins placed by automatic annotation (unreviewed entries).

Other members. Genes: lspA (EDC35_104365, A0A4R3N0R6)
